Pathway: Autophagy - animal - Chamaea fasciata (wrentit)
KEGG pathway cfai04140
Organism: Chamaea fasciata (wrentit) (Eukaryotes > Animals > Birds > Passeriformes)
Projected from a reference pathway through KEGG orthologs, so not all of it need apply to this organism.
Only part of this genome's gene assignments is listed here.
Class: Cellular Processes > Transport and catabolism

Interactions and regulation (reference wiring, genes placed by orthology):
The complex of IGF1R + INS activates IRS1/IRS2/IRS4.
The complex of IGF1R + INS indirectly activates HRAS group (HRAS, KRAS, NRAS, MRAS, RRAS2).
IRS1/IRS2/IRS4 activates PIK3CA group (PIK3CA, PIK3CB, PIK3CD, PIK3R1, PIK3R3, PIK3R2).
PIK3CA group activates Phosphatidylinositol-3,4,5-trisphosphate by phosphorylation.
Phosphatidylinositol-3,4,5-trisphosphate activates PDPK1.
PDPK1 activates AKT3/AKT1/AKT2 by phosphorylation.
AKT3/AKT1/AKT2 inhibits the complex of TSC2 + TSC1 by phosphorylation.
The complex of TSC2 + TSC1 inhibits RHEB.
RHEB activates the complex of RPTOR + DEPTOR/136298363 [DEPTOR] + MTOR + MLST8.
The complex of RPTOR + DEPTOR/136298363 [DEPTOR] + MTOR + MLST8 activates IGBP1 and RPS6KB2/RPS6KB1.
The complex of RPTOR + DEPTOR/136298363 [DEPTOR] + MTOR + MLST8 inhibits ULK1/ULK2 and ATG13 by phosphorylation.
RPS6KB2/RPS6KB1 indirectly inhibits IRS1/IRS2/IRS4.
IGBP1 activates PPP2CB/PPP2CA.
PPP2CB/PPP2CA inhibits ULK1/ULK2 by dephosphorylation.
ULK1/ULK2 activates ATG2B, RB1CC1, ATG13, BECN1 and SMCR8 by phosphorylation.
ULK1/ULK2 activates ATG14.
ULK1/ULK2 binds ATG101.
ATG13 activates ATG9A/ATG9B, ATG14 and VMP1.
ATG13 binds RB1CC1 and ATG101.
RB1CC1 activates ATG16L1.
VMP1 activates BECN1.
BECN1 activates NRBF2 and PIK3C3.
NRBF2 activates PIK3C3.
PIK3C3 activates 1-Phosphatidyl-D-myo-inositol by phosphorylation.
ATG14 activates NRBF2.
ATG14 binds BECN1.
ATG2B binds WIPI2/WIPI1/WDR45B.
WIPI2/WIPI1/WDR45B activates ATG16L1.
HRAS group indirectly activates PDPK1.
HRAS group activates RAF1.
RAF1 activates MAP2K1/MAP2K2 by phosphorylation.
MAP2K1/MAP2K2 activates MAPK1 by phosphorylation.
MAPK1 activates the complex of TSC2 + TSC1 by phosphorylation.
PTEN inhibits Phosphatidylinositol-3,4,5-trisphosphate by dephosphorylation.
DEPTOR/136298363 [DEPTOR] inhibits MTOR.
The complex of TBK1 + TANK activates SMCR8 by phosphorylation.
The complex of C9orf72 + WDR41 + SMCR8 activates RAB8A.
RAB8A binds GDP.
C9orf72 binds ULK1/ULK2, ATG13 and RB1CC1.
RAB8A binds GTP.
RAB8A activates SQSTM1.
HIF1A indirectly activates DDIT4 and BNIP3.
BNIP3 inhibits RHEB and the complex of BCL2 + BCL2L1.
The complex of BCL2 + BCL2L1 inhibits BECN1.
DDIT4 activates the complex of TSC2 + TSC1.
PRKCD activates MAPK10/MAPK8/MAPK9.
MAPK10/MAPK8/MAPK9 inhibits the complex of BCL2 + BCL2L1 by phosphorylation.
The complex of 136300204 [RRAGA_B] + RRAGD/RRAGC activates the complex of RPTOR + DEPTOR/136298363 [DEPTOR] + MTOR + MLST8.
MLST8 binds MTOR.
STK11 activates PRKAA1/PRKAA2 by phosphorylation.
PRKAA1/PRKAA2 activates the complex of TSC2 + TSC1 by phosphorylation.
PRKAA1/PRKAA2 inhibits RPTOR by phosphorylation.
RPTOR binds MTOR.
CAMKK2 activates PRKAA1/PRKAA2 by phosphorylation.
MAP3K7 activates PRKAA1/PRKAA2 by phosphorylation.
PRKACB inhibits PRKAA1/PRKAA2, ULK1/ULK2, ATG13 and GABARAPL1 group (GABARAPL1, GABARAPL2, GABARAP, MAP1LC3B, MAP1LC3A) by phosphorylation.
ITPR1 inhibits BECN1.
TRAF6 activates ULK1/ULK2 by ubiquitination.
TP53INP2 activates VMP1 and GABARAPL1 group.
STX17 activates ATG14.
SUPT20H activates ATG9A/ATG9B.
SH3GLB1 activates UVRAG and ATG9A/ATG9B.
UVRAG indirectly inhibits ATG14.
UVRAG activates RUBCN and BECN1.
RUBCN indirectly inhibits PIK3C3.
ERN2/ERN1 indirectly activates MAPK10/MAPK8/MAPK9.
EIF2AK3 phosphorylates EIF2S1.
DAPK1 group (DAPK1, DAPK2, DAPK3, 136303141 [DAPK]) activates BECN1 by phosphorylation.
HMGB1 activates BECN1.
PIK3R4 activates PIK3C3.
MTMR3/MTMR4 inhibits 1-Phosphatidyl-1D-myo-inositol 3-phosphate by dephosphorylation.
1-Phosphatidyl-1D-myo-inositol 3-phosphate activates WIPI2/WIPI1/WDR45B and ZFYVE1.
MTMR14 inhibits 1-Phosphatidyl-1D-myo-inositol 3-phosphate by dephosphorylation.
ATG7 activates GABARAPL1 group.
ATG16L1 binds ATG5.
RAB33B activates ATG16L1.
The complex of ATG5 + ATG16L1 activates ATG3.
The complex of ATG5 + ATG16L1 indirectly activates GABARAPL1 group.
ATG3 activates GABARAPL1 group.
PRKCQ indirectly activates GABARAPL1 group.
ATG4C/ATG4B/ATG4A activates GABARAPL1 group.
CFLAR inhibits ATG3.
Phosphatidylethanolamine binds GABARAPL1 group.
GABARAPL1 group binds SQSTM1 group (SQSTM1, OPTN, TAX1BP1, WDFY3).
SQSTM1 group binds UBA52 group (UBA52, RPS27A, UBB, UBC).
STX17 binds SNAP29.
SNAP29 binds VAMP8.
YKT6 binds SNAP29.
SNAP29 binds STX7.
GABARAPL1 group binds EPG5, PLEKHM1, VPS11 group (VPS11, VPS16, VPS18, VPS33A, VPS39, VPS41), BIRC6 and GORASP2/GORASP1.
EPG5 binds RAB7A/RAB7B.
GORASP2/GORASP1 binds LAMP1/LAMP2.
VPS11 group binds RAB7A/RAB7B.
PLEKHM1 binds RAB7A/RAB7B.

Genes:
PIK3C3 (136288108): phosphatidylinositol 3-kinase [K00914; EC 2.7.1.137]
PIK3CA (136295174): phosphatidylinositol-4,5-bisphosphate 3-kinase catalytic subunit alpha/beta/delta [K00922; EC 2.7.1.153]
PIK3CB (136295427): phosphatidylinositol-4,5-bisphosphate 3-kinase catalytic subunit alpha/beta/delta [K00922; EC 2.7.1.153]
PIK3CD (136300494): phosphatidylinositol-4,5-bisphosphate 3-kinase catalytic subunit alpha/beta/delta [K00922; EC 2.7.1.153]
PTEN (136294182): phosphatidylinositol-3,4,5-trisphosphate 3-phosphatase and dual-specificity protein phosphatase PTEN [K01110; EC 3.1.3.16, 3.1.3.48, 3.1.3.67]
CTSB (136287396): cathepsin B [K01363; EC 3.4.22.1]
CTSL (136288490): cathepsin L [K01365; EC 3.4.22.15]
BCL2 (136291645): apoptosis regulator Bcl-2 [K02161]
PIK3R1 (136288279): phosphoinositide-3-kinase regulatory subunit alpha/beta/delta [K02649]
PIK3R3 (136294716): phosphoinositide-3-kinase regulatory subunit alpha/beta/delta [K02649]
PIK3R2 (136302255): phosphoinositide-3-kinase regulatory subunit alpha/beta/delta [K02649]
HRAS (136292294): GTPase HRas [K02833]
UBA52 (136302332): ubiquitin-large subunit ribosomal protein L40e [K02927]
RPS27A (136286403): ubiquitin-small subunit ribosomal protein S27Ae [K02977]
TRAF6 (136292316): TNF receptor-associated factor 6 [K03175; EC 2.3.2.27]
EIF2S1 (136292490): translation initiation factor 2 subunit 1 [K03237]
PRKACB (136294638): protein kinase A [K04345; EC 2.7.11.11]
RAF1 (136296399): RAF proto-oncogene serine/threonine-protein kinase [K04366; EC 2.7.11.1]
MAP2K1 (136297108): mitogen-activated protein kinase kinase 1 [K04368; EC 2.7.12.2]
MAP2K2 (136302308): mitogen-activated protein kinase kinase 2 [K04369; EC 2.7.12.2]
MAPK1 (136298879): mitogen-activated protein kinase 1/3 [K04371; EC 2.7.11.24]
PPP2CB (136290414): serine/threonine-protein phosphatase 2A catalytic subunit [K04382; EC 3.1.3.16]
PPP2CA (136297172): serine/threonine-protein phosphatase 2A catalytic subunit [K04382; EC 3.1.3.16]
MAP3K7 (136287121): mitogen-activated protein kinase kinase kinase 7 [K04427; EC 2.7.11.25]
MAPK10 (136291466): mitogen-activated protein kinase 8/9/10 (c-Jun N-terminal kinase) [K04440; EC 2.7.11.24]
MAPK8 (136294004): mitogen-activated protein kinase 8/9/10 (c-Jun N-terminal kinase) [K04440; EC 2.7.11.24]
MAPK9 (136297560): mitogen-activated protein kinase 8/9/10 (c-Jun N-terminal kinase) [K04440; EC 2.7.11.24]
AKT3 (136286681): RAC serine/threonine-protein kinase [K04456; EC 2.7.11.1]
AKT1 (136292761): RAC serine/threonine-protein kinase [K04456; EC 2.7.11.1]
AKT2 (136305428): RAC serine/threonine-protein kinase [K04456; EC 2.7.11.1]
INS (136291729): insulin [K04526]
BCL2L1 (136298390): Bcl-2-like 1 (apoptosis regulator Bcl-X) [K04570]
RPS6KB2 (136292087): ribosomal protein S6 kinase beta [K04688; EC 2.7.11.1]
RPS6KB1 (136300080): ribosomal protein S6 kinase beta [K04688; EC 2.7.11.1]
CFLAR (136293206): CASP8 and FADD-like apoptosis regulator [K04724]
ITPR1 (136296609): inositol 1,4,5-triphosphate receptor type 1 [K04958]
IGF1R (136297039): insulin-like growth factor 1 receptor [K05087; EC 2.7.10.1]
TBK1 (136289410): TANK-binding kinase 1 [K05410; EC 2.7.11.10]
PRKCD (136296270): novel protein kinase C delta type [K06068; EC 2.7.11.13]
PDPK1 (136297664): 3-phosphoinositide dependent protein kinase-1 [K06276; EC 2.7.11.1]
LAMP1 (136285492): lysosomal-associated membrane protein 1/2 [K06528]
LAMP2 (136288611): lysosomal-associated membrane protein 1/2 [K06528]
IRS2 (136285512): insulin receptor substrate 2 [K07187]
IRS4 (136300219): insulin receptor substrate 2 [K07187]
PRKAA1 (136288206): 5'-AMP-activated protein kinase, catalytic alpha subunit [K07198; EC 2.7.11.31]
PRKAA2 (136294793): 5'-AMP-activated protein kinase, catalytic alpha subunit [K07198; EC 2.7.11.31]
MTOR (136300490): serine/threonine-protein kinase mTOR [K07203; EC 2.7.11.1]
RPTOR (136299092): regulatory associated protein of mTOR [K07204]
TSC1 (136299695): tuberous sclerosis 1 [K07206]
TSC2 (136297699): tuberous sclerosis 2 [K07207]
RHEB (136299509): Ras homolog enriched in brain [K07208]
STK11 (136302372): serine/threonine-protein kinase 11 [K07298; EC 2.7.11.1]
CAMKK2 (136298557): calcium/calmodulin-dependent protein kinase kinase 2 [K07359; EC 2.7.11.17]
KRAS (136289709): GTPase KRas [K07827]
NRAS (136301148): GTPase NRas [K07828]
RRAS2 (136292196): Ras-related protein R-Ras2 [K07830]
MRAS (136293439): Ras-related protein M-Ras [K07831]
RAB7A (136296279): Ras-related protein Rab-7A [K07897; EC 3.6.5.2]
RAB7B (136301003): Ras-related protein Rab-7B [K07898]
RAB8A (136302250): Ras-related protein Rab-8A [K07901]
RAB33B (136291391): Ras-related protein Rab-33B [K07920]
MLST8 (136297913): target of rapamycin complex subunit LST8 [K08266]
HIF1A (136292800): hypoxia-inducible factor 1 alpha [K08268]
ULK2 (136299774): serine/threonine-protein kinase ULK2 [K08269; EC 2.7.11.1]
DDIT4 (136294218): DNA-damage-inducible transcript 4 [K08270]
ATG13 (136292371): autophagy-related protein 13 [K08331]
PIK3R4 (136295172): phosphoinositide-3-kinase, regulatory subunit 4 [K08333; EC 2.7.11.1]
BECN1 (136302046): beclin [K08334]
ATG7 (136296192): ubiquitin-like modifier-activating enzyme ATG7 [K08337]
ATG5 (136287092): autophagy-related protein 5 [K08339]
GABARAPL1 (136289677): GABA(A) receptor-associated protein [K08341]
GABARAPL2 (136296043): GABA(A) receptor-associated protein [K08341]
GABARAP (136305656): GABA(A) receptor-associated protein [K08341]
ATG4C (136294814): cysteine protease ATG4 [K08342; EC 3.4.22.-]
ATG4B (136295490): cysteine protease ATG4 [K08342; EC 3.4.22.-]
ATG4A (136300380): cysteine protease ATG4 [K08342; EC 3.4.22.-]
ATG3 (136284814): ubiquitin-like-conjugating enzyme ATG3 [K08343]
STX7 (136286973): syntaxin 7 [K08488]
STX17 (136290358): syntaxin 17 [K08491]
SNAP29 (136298698): synaptosomal-associated protein 29 [K08509]
VAMP8 (136302675): vesicle-associated membrane protein 8 [K08512]
YKT6 (136302668): synaptobrevin homolog YKT6 [K08516]
UBB (136298825): ubiquitin B/C [K08770]
UBC (136299756): ubiquitin B/C [K08770]
DAPK1 (136288491): death-associated protein kinase [K08803; EC 2.7.11.1]
DAPK2 (136297102): death-associated protein kinase [K08803; EC 2.7.11.1]
DAPK3 (136302322): death-associated protein kinase [K08803; EC 2.7.11.1]
136303141: death-associated protein kinase [K08803; EC 2.7.11.1]
ERN2 (136297793): serine/threonine-protein kinase/endoribonuclease IRE1 [K08852; EC 2.7.11.1, 3.1.26.-]
ERN1 (136299098): serine/threonine-protein kinase/endoribonuclease IRE1 [K08852; EC 2.7.11.1, 3.1.26.-]
EIF2AK3 (136290931): eukaryotic translation initiation factor 2-alpha kinase 3 [K08860; EC 2.7.11.1]
MAP1LC3B (136295976): microtubule-associated protein 1 light chain [K10435]
MAP1LC3A (136298351): microtubule-associated protein 1 light chain [K10435]
BIRC6 (136286718): baculoviral IAP repeat-containing protein 6 (apollon) [K10586; EC 2.3.2.23]
HMGB1 (136285158): high mobility group protein B1 [K10802]
SH3GLB1 (136294616): endophilin-B1 [K11248]
TANK (136293366): TRAF family member-associated NF-kappa-B activator [K12650]
SQSTM1 (136297188): sequestosome 1 [K14381]
BNIP3 (136293754): BCL2/adenovirus E1B 19 kDa protein-interacting protein 3 [K15464]
IRS1 (136295011): insulin receptor substrate 1 [K16172]
136300204: Ras-related GTP-binding protein A/B [K16185]
RRAGD (136287128): Ras-related GTP-binding protein C/D [K16186]
RRAGC (136301430): Ras-related GTP-binding protein C/D [K16186]
RB1CC1 (136288374): RB1-inducible coiled-coil protein 1 [K17589]
ZFYVE1 (136292447): zinc finger FYVE domain-containing protein 1 [K17603]
IGBP1 (136288681): immunoglobulin-binding protein 1 [K17606]
ATG10 (136288585): ubiquitin-like-conjugating enzyme ATG10 [K17888]
ATG14 (136292836): beclin 1-associated autophagy-related key regulator [K17889]
ATG16L1 (136295500): autophagy-related protein 16-1 [K17890]
ATG2B (136292695): autophagy-related protein 2 [K17906]
ATG9A (136293392): autophagy-related protein 9 [K17907]
ATG9B (136300217): autophagy-related protein 9 [K17907]
WIPI2 (136297674): autophagy-related protein 18 [K17908]
WIPI1 (136299018): autophagy-related protein 18 [K17908]
PRKCQ (136289175): novel protein kinase C theta type [K18052; EC 2.7.11.13]
MTMR3 (136298873): myotubularin-related protein 3/4 [K18082; EC 3.1.3.48, 3.1.3.64, 3.1.3.95]
MTMR4 (136300075): myotubularin-related protein 3/4 [K18082; EC 3.1.3.48, 3.1.3.64, 3.1.3.95]
MTMR14 (136296600): myotubularin-related protein 14 [K18086; EC 3.1.3.64, 3.1.3.95]
RUBCN (136295099): run domain Beclin-1 interacting and cysteine-rich containing protein [K19330]
ATG101 (136303838): autophagy-related protein 101 [K19730]
OPTN (136289199): optineurin [K19946]
VPS11 (136300785): vacuolar protein sorting-associated protein 11 [K20179]
VPS16 (136290821): vacuolar protein sorting-associated protein 16 [K20180]
VPS18 (136292392): vacuolar protein sorting-associated protein 18 [K20181]
VPS33A (136298681): vacuolar protein sorting-associated protein 33A [K20182]
VPS39 (136292422): Vam6/Vps39-like protein vacuolar protein sorting-associated protein 39 [K20183]
VPS41 (136293948): vacuolar protein sorting-associated protein 41 [K20184]
DEPTOR (136285537): DEP domain-containing mTOR-interacting protein [K20402]
136298363: DEP domain-containing mTOR-interacting protein [K20402]
SUPT20H (136285182): transcription factor SPT20 homolog [K21245]
NRBF2 (136294161): nuclear receptor-binding factor 2 [K21246]
TP53INP2 (136298113): tumor protein p53-inducible nuclear protein 2 [K21247]
VMP1 (136299753): vacuole membrane protein 1 [K21248]
UVRAG (136305459): UV radiation resistance-associated gene protein [K21249]
TAX1BP1 (136296249): Tax1-binding protein 1 [K21347]
ULK1 (136298977): serine/threonine-protein kinase ULK1 [K21357; EC 2.7.11.1]
WDFY3 (136291429): WD repeat and FYVE domain-containing protein 3 [K22262]
WDR45B (136299198): WD repeat-containing protein 45 [K22991]
PLEKHM1 (136301958): pleckstrin homology domain-containing family M member 1 [K23282]
C9orf72 (136288393): guanine nucleotide exchange protein C9orf72 [K23609]
WDR41 (136288050): WD repeat-containing protein 41 [K23610]
SMCR8 (136297665): guanine nucleotide exchange protein SMCR8 [K23611]
EPG5 (136288102): ectopic P granules protein 5 [K23883]
GORASP2 (136293322): Golgi reassembly-stacking protein [K26797]
GORASP1 (136299584): Golgi reassembly-stacking protein [K26797]
